Organism: Metamycoplasma auris. Proteins placed by automatic annotation (unreviewed entries).

Member: glycine hydroxymethyltransferase (EC 2.1.2.1). Genes: glyA (BCF89_1039, A0A2W7G1H7)
  (6R)-5,10-methylene-5,6,7,8-tetrahydrofolate + glycine + H2O = (6S)-5,6,7,8-tetrahydrofolate + L-serine [RHEA:15481]
Member: methylenetetrahydrofolate dehydrogenase (NADP(+)) (EC 1.5.1.5); methenyltetrahydrofolate cyclohydrolase (EC 3.5.4.9). Genes: folD (BCF89_10227, A0A2W7I1U2)
  (6R)-5,10-methylene-5,6,7,8-tetrahydrofolate + NADP(+) = (6R)-5,10-methenyltetrahydrofolate + NADPH [RHEA:22812]
  (6R)-5,10-methenyltetrahydrofolate + H2O = (6R)-10-formyltetrahydrofolate + H(+) [RHEA:23700]

Pathway: tetrahydrofolate interconversion (one-carbon metabolism) in Metamycoplasma auris.
